Lipid A biosynthesis in Parvicella tangerina AS29M-1

Genome GCF_907165195.1 (Bacteroidota); 9 of 9 orthologous groups present.

- LpxA, Acyl-[acyl carrier protein]--UDP-N-acetylglucosamine O-acyltransferase (COG1043; EC 2.3.1.129): NYQ84_RS05115 (WP_258541244.1, 219 aa), NYQ84_RS17300 (WP_258543672.1, 260 aa)
  a (3R)-hydroxyacyl-[ACP] + UDP-N-acetyl-alpha-D-glucosamine = a UDP-3-O-[(3R)-3-hydroxyacyl]-N-acetyl-alpha-D-glucosamine + holo-[ACP]
- LpxC, UDP-3-O-acyl-N-acetylglucosamine deacetylase (COG0774; EC 3.5.1.108): NYQ84_RS17305 (WP_258543673.1, 465 aa)
  a UDP-3-O-[(3R)-3-hydroxyacyl]-N-acetyl-alpha-D-glucosamine + H2O = a UDP-3-O-[(3R)-3-hydroxyacyl]-alpha-D-glucosamine + acetate
- LpxD, UDP-3-O-[3-hydroxymyristoyl] glucosamine N-acyltransferase (COG1044; EC 2.3.1.191): NYQ84_RS13920 (WP_258543020.1, 308 aa), NYQ84_RS17310 (WP_258543674.1, 346 aa)
  a UDP-3-O-[(3R)-3-hydroxyacyl]-alpha-D-glucosamine + a (3R)-hydroxyacyl-[ACP] = a UDP-2-N,3-O-bis[(3R)-3-hydroxyacyl]-alpha-D-glucosamine + holo-[ACP] + H(+)
- LpxB, Lipid A disaccharide synthetase (COG0763; EC 2.4.1.182): NYQ84_RS11550 (WP_258543814.1, 371 aa)
  a lipid X + a UDP-2-N,3-O-bis[(3R)-3-hydroxyacyl]-alpha-D-glucosamine = a lipid A disaccharide + UDP + H(+)
- LpxK, Tetraacyldisaccharide-1-P 4'-kinase (Lipid A 4'-kinase) (COG1663; EC 2.7.1.130): NYQ84_RS02645 (WP_258540765.1, 356 aa)
  a lipid A disaccharide + ATP = a lipid IVA + ADP + H(+)
- KdsA, 3-deoxy-D-manno-octulosonic acid (KDO) 8-phosphate synthase (COG2877; EC 2.5.1.55): NYQ84_RS12600 (WP_258542770.1, 276 aa)
  D-arabinose 5-phosphate + phosphoenolpyruvate + H2O = 3-deoxy-alpha-D-manno-2-octulosonate-8-phosphate + phosphate
- KdsB, CMP-2-keto-3-deoxyoctulosonic acid synthetase (COG1212; EC 2.7.7.38): NYQ84_RS07605 (WP_258541730.1, 253 aa)
  3-deoxy-alpha-D-manno-oct-2-ulosonate + CTP = CMP-3-deoxy-beta-D-manno-octulosonate + diphosphate
- KdtA, 3-deoxy-D-manno-octulosonic-acid transferase (COG1519; EC 2.4.99.12;EC 2.4.99.13): NYQ84_RS02575 (WP_258540751.1, 414 aa)
  a lipid IVA + CMP-3-deoxy-beta-D-manno-octulosonate = an alpha-Kdo-(2->6)-lipid IVA + CMP + H(+); an alpha-Kdo-(2->6)-lipid IVA + CMP-3-deoxy-beta-D-manno-octulosonate = an alpha-Kdo-(2->4)-alpha-Kdo-(2->6)-lipid IVA + CMP + H(+)
- LpxP, Palmitoleoyl-ACP: Kdo2-lipid-IV acyltransferase (COG1560; EC 2.3.1.242): NYQ84_RS09755 (WP_258542178.1, 295 aa)
  (9Z)-hexadecenoyl-[ACP] + alpha-Kdo-(2->4)-alpha-Kdo-(2->6)-lipid IVA (E. coli) = (9Z)-hexadecenoyl-(Kdo)2-lipid IVA (E. coli) + holo-[ACP]
